A KEGG organism pathway
Organism: Pseudozyma flocculosa (Eukaryotes > Fungi > Basidiomycetes > Ustilaginomycetes)
Genes are placed on KEGG's reference pathway by orthology. The organism may not use every step.

## Reaction sequence 1
Step 1: Tetrahydrofolate <=> 5,10-Methylenetetrahydrofolate. 5,10-Methylenetetrahydrofolate + Glycine + H2O <=> Tetrahydrofolate + L-Serine (R00945, EC 2.1.2.1). Catalysed by glycine hydroxymethyltransferase: PFL1_01040.
Step 2: 5,10-Methylenetetrahydrofolate <=> 5,10-Methenyltetrahydrofolate. 5,10-Methylenetetrahydrofolate + NADP+ <=> 5,10-Methenyltetrahydrofolate + NADPH (R01220, EC 1.5.1.5). Catalysed by methylenetetrahydrofolate dehydrogenase (NADP+) / methenyltetrahydrofolate cyclohydrolase / formyltetrahydrofolate synthetase: PFL1_05629. Alternatively: 5,10-Methylenetetrahydrofolate + NAD+ <=> 5,10-Methenyltetrahydrofolate + NADH (R01218, EC 1.5.1.15). Catalysed by methylenetetrahydrofolate dehydrogenase (NAD+): PFL1_02021.
Step 3: 5,10-Methenyltetrahydrofolate <=> 10-Formyltetrahydrofolate. 5,10-Methenyltetrahydrofolate + H2O <=> 10-Formyltetrahydrofolate + H+ (R01655, EC 3.5.4.9). Catalysed by methylenetetrahydrofolate dehydrogenase (NADP+) / methenyltetrahydrofolate cyclohydrolase / formyltetrahydrofolate synthetase: PFL1_05629.
Step 4: 10-Formyltetrahydrofolate <=> Tetrahydrofolate. Tetrahydrofolate + Formate + ATP <=> ADP + Orthophosphate + 10-Formyltetrahydrofolate (R00943, EC 6.3.4.3). Catalysed by methylenetetrahydrofolate dehydrogenase (NADP+) / methenyltetrahydrofolate cyclohydrolase / formyltetrahydrofolate synthetase: PFL1_05629.

## Further reactions
* Tetrahydrofolate <=> 5,10-Methylenetetrahydrofolate. [Protein]-S8-aminomethyldihydrolipoyllysine + Tetrahydrofolate <=> Dihydrolipoylprotein + 5,10-Methylenetetrahydrofolate + Ammonia (R04125, EC 2.1.2.10). Catalysed by glycine cleavage system T protein (aminomethyltransferase): PFL1_05038.
* 5,10-Methylenetetrahydrofolate => 5-Methyltetrahydrofolate. 5-Methyltetrahydrofolate + NADP+ <=> 5,10-Methylenetetrahydrofolate + NADPH + H+ (R01224, EC 1.5.1.53). Catalysed by methylenetetrahydrofolate reductase (NADPH): PFL1_01460, PFL1_02036.
* 5,10-Methylenetetrahydrofolate <=> Dihydrofolate. dUMP + 5,10-Methylenetetrahydrofolate <=> Dihydrofolate + dTMP (R02101, EC 2.1.1.45). Catalysed by thymidylate synthase: PFL1_01562.
* Dihydrofolate <=> Tetrahydrofolate. Tetrahydrofolate + NAD+ <=> Dihydrofolate + NADH + H+ (R00936, EC 1.5.1.3). Catalysed by dihydrofolate reductase: PFL1_05602.
* Dihydrofolate <=> Tetrahydrofolate. Tetrahydrofolate + NADP+ <=> Dihydrofolate + NADPH + H+ (R00939, EC 1.5.1.3). Catalysed by dihydrofolate reductase: PFL1_05602.
* 5,10-Methenyltetrahydrofolate => Folinic acid. Folinic acid <=> 5,10-Methenyltetrahydrofolate + H2O (R02300, EC 2.1.2.10). Catalysed by glycine cleavage system T protein (aminomethyltransferase): PFL1_05038.
* Folinic acid => 5,10-Methenyltetrahydrofolate. ATP + Folinic acid + H+ <=> ADP + Orthophosphate + 5,10-Methenyltetrahydrofolate (R02301, EC 6.3.3.2). Catalysed by 5-formyltetrahydrofolate cyclo-ligase: PFL1_05477.
* 5,10-Methenyltetrahydrofolate => Tetrahydrofolate. 5'-Phosphoribosylglycinamide + 5,10-Methenyltetrahydrofolate + H2O <=> 5'-Phosphoribosyl-N-formylglycinamide + Tetrahydrofolate (R04326, EC 2.1.2.2). Catalysed by phosphoribosylglycinamide formyltransferase: PFL1_06133.
* 10-Formyltetrahydrofolate => Tetrahydrofolate. 10-Formyltetrahydrofolate + H2O <=> Formate + Tetrahydrofolate (R00944, EC 3.5.1.10). Catalysed by formyltetrahydrofolate deformylase: PFL1_00418.
* 10-Formyltetrahydrofolate => Tetrahydrofolate. L-Methionyl-tRNA + 10-Formyltetrahydrofolate <=> Tetrahydrofolate + N-Formylmethionyl-tRNA (R03940, EC 2.1.2.9). Catalysed by methionyl-tRNA formyltransferase: PFL1_04314.
* 10-Formyltetrahydrofolate <=> Tetrahydrofolate. 10-Formyltetrahydrofolate + 5'-Phosphoribosylglycinamide <=> Tetrahydrofolate + 5'-Phosphoribosyl-N-formylglycinamide (R04325, EC 2.1.2.2). Catalysed by phosphoribosylglycinamide formyltransferase: PFL1_06133.
* 10-Formyltetrahydrofolate <=> Tetrahydrofolate. 10-Formyltetrahydrofolate + 1-(5'-Phosphoribosyl)-5-amino-4-imidazolecarboxamide <=> Tetrahydrofolate + 1-(5'-Phosphoribosyl)-5-formamido-4-imidazolecarboxamide (R04560, EC 2.1.2.3). Catalysed by phosphoribosylaminoimidazolecarboxamide formyltransferase / IMP cyclohydrolase: PFL1_01025.
* Folate => Tetrahydrofolate. Tetrahydrofolate + 2 NAD+ <=> Folate + 2 NADH + 2 H+ (R00937, EC 1.5.1.3). Catalysed by dihydrofolate reductase: PFL1_05602.
* Folate => Tetrahydrofolate. Tetrahydrofolate + 2 NADP+ <=> Folate + 2 NADPH + 2 H+ (R00940, EC 1.5.1.3). Catalysed by dihydrofolate reductase: PFL1_05602.
* Folate <=> Dihydrofolate. Dihydrofolate + NAD+ <=> Folate + NADH + H+ (R02235, EC 1.5.1.3). Catalysed by dihydrofolate reductase: PFL1_05602.
* Folate <=> Dihydrofolate. Dihydrofolate + NADP+ <=> Folate + NADPH + H+ (R02236, EC 1.5.1.3). Catalysed by dihydrofolate reductase: PFL1_05602.

Name of this pathway: One carbon pool by folate - Pseudozyma flocculosa
KEGG pathway pfp00670
Class: Metabolism > Metabolism of cofactors and vitamins

## Modules complete in this genome
* Methionine degradation (M00035)
* C1-unit interconversion, eukaryotes (M00141)
* Cysteine biosynthesis, homocysteine + serine => cysteine (M00338)
* Glycine cleavage system (M00621)
